TTC16
Organism: Homo sapiens
Evidence: text mining, prediction, high-throughput screens or automatic expansion of pathway diagrams; not curated as such by hand
Identifier: Q8NEE8
Protein name: Tetratricopeptide repeat protein 16

Text-mined or predicted regulation:
Transcription factors without a cited paper, each regulates transcription of TTC16: CEBPA, E2F1, EGR1, ESR1, MITF, STAT1 [PAZAR, DoRothEA confidence D]; ELF1, YY1 [ENCODE-proximal]; ETS1 [HOCOMOCO, PAZAR, DoRothEA confidence C]; HNF4A [ARACNe-GTEx, PAZAR, DoRothEA confidence D]; TFAP2C [ENCODE-proximal, PAZAR, DoRothEA confidence D]

Intercellular roles and location: intracellular